# Congenital Heart Defects, Multiple Types, 2

Organism: Mus musculus
Source: Rat Genome Database disease ontology annotations
Evidence codes: ISO sequence orthology

Genes annotated directly (1):
- Tab2 (TGF-beta activated kinase 1/MAP3K7 binding protein 2): ISO from OMIM; ISO from ClinVar PMID:20493459

Identifier: DOID:9007753
Synonyms: CHTD2; Congenital heart defects, nonsyndromic, 2; Congenital Heart Disease, Multiple Types, 2; TAB2-RELATED CONDITION; TAB2-RELATED DISORDER
Parent terms: is a Congenital Heart Defects, Multiple Types
